MapMan bin: Protein translocation > chloroplast > thylakoid membrane SRP insertion system
Species: Punica granatum
Database: MapMan bin assignment (PLAZA 5.0)
Identifier: 23.1.7
Parent bin: Protein translocation > chloroplast
Child terms with annotated genes: Protein translocation > chloroplast > thylakoid membrane SRP insertion system > TIC-to-SRP handover factor (LTD) (1); Protein translocation > chloroplast > thylakoid membrane SRP insertion system > stromal sorting factor (STIC2) (1); Protein translocation > chloroplast > thylakoid membrane SRP insertion system > SRP43-SRP54 transit complex (2); Protein translocation > chloroplast > thylakoid membrane SRP insertion system > SRP receptor protein (cpFtsY) (1); Protein translocation > chloroplast > thylakoid membrane SRP insertion system > membrane insertase (ALB3/ALB4) (2)

Protein translocation > chloroplast > thylakoid membrane SRP insertion system > TIC-to-SRP handover factor (LTD) (1):
- PGR031G1044

Protein translocation > chloroplast > thylakoid membrane SRP insertion system > stromal sorting factor (STIC2) (1):
- PGR102G1248

Protein translocation > chloroplast > thylakoid membrane SRP insertion system > SRP43-SRP54 transit complex (2):
- PGR004G0555
- PGR142G0431

Protein translocation > chloroplast > thylakoid membrane SRP insertion system > SRP receptor protein (cpFtsY) (1):
PGR042G1999

Protein translocation > chloroplast > thylakoid membrane SRP insertion system > membrane insertase (ALB3/ALB4) (2):
PGR102G1876, PGR119G1144
